GAPT
Organism: Homo sapiens
Evidence: text mining, prediction, high-throughput screens or automatic expansion of pathway diagrams; not curated as such by hand
Identifier: Q8N292
Protein name: Protein GAPT

Text-mined or predicted regulation:
1. Transcription factors without a cited paper, each regulates transcription of GAPT: CTCF, E2F1, STAT1, TAL1, TFAP2C [PAZAR, DoRothEA confidence D]; MYC [ENCODE-proximal]

Intercellular roles and location: intracellular, plasma membrane, plasma membrane transmembrane, transmembrane, transmembrane predicted